Pentose phosphate pathway in Nitratiruptor tergarcus DSM 16512

Class: Carbohydrate degradation. Proteins placed by automatic annotation (unreviewed entries).

Sub-pathway: D-glyceraldehyde 3-phosphate and beta-D-fructose 6-phosphate from D-ribose 5-phosphate and D-xylulose 5-phosphate (non-oxidative stage)
Step 2 of 3: transaldolase (EC 2.2.1.2). Genes: tal (SAMN05660197_0851, A0A1W1WS71)
  D-sedoheptulose 7-phosphate + D-glyceraldehyde 3-phosphate = D-erythrose 4-phosphate + beta-D-fructose 6-phosphate [RHEA:17053]
